Ligand: IL36RN
Organism: Macaca mulatta

Receptors in cell-cell communication lists:
IL1RL2: listed by ConnectomeDB2025; inferred from the human pair; PMID 22315422